# RNA biosynthesis > transcriptional regulation > transcription factor (C2H2-ZF)

Organism: Cenchrus purpureus
Source: MapMan bin assignment (PLAZA 5.0)

Genes assigned to this bin (229):
GWHGAORA000361, GWHGAORA000424, GWHGAORA000522, GWHGAORA001917, GWHGAORA002017, GWHGAORA002479, GWHGAORA003144, GWHGAORA004634, GWHGAORA004735, GWHGAORA004901, GWHGAORA005322, GWHGAORA006370, GWHGAORA006398, GWHGAORA006409, GWHGAORA006416, GWHGAORA006479, GWHGAORA007236, GWHGAORA007264, GWHGAORA007285, GWHGAORA007713, GWHGAORA007957, GWHGAORA007974, GWHGAORA008057, GWHGAORA008541, GWHGAORA008602,
GWHGAORA008745, GWHGAORA010071, GWHGAORA010072, GWHGAORA010073, GWHGAORA010075, GWHGAORA010494, GWHGAORA010518, GWHGAORA010677, GWHGAORA011398, GWHGAORA011542, GWHGAORA011903, GWHGAORA011927, GWHGAORA012205, GWHGAORA012208, GWHGAORA012323, GWHGAORA012325, GWHGAORA012376, GWHGAORA012411, GWHGAORA013554, GWHGAORA014347, GWHGAORA014355, GWHGAORA014792, GWHGAORA014811, GWHGAORA015460, GWHGAORA015502,
GWHGAORA015598, GWHGAORA016886, GWHGAORA016928, GWHGAORA017217, GWHGAORA018045, GWHGAORA018059, GWHGAORA018837, GWHGAORA019735, GWHGAORA020264, GWHGAORA020308, GWHGAORA020310, GWHGAORA020311, GWHGAORA020506, GWHGAORA020812, GWHGAORA021651, GWHGAORA021823, GWHGAORA021927, GWHGAORA021928, GWHGAORA022664, GWHGAORA022845, GWHGAORA023171, GWHGAORA023172, GWHGAORA023834, GWHGAORA024111, GWHGAORA024481,
GWHGAORA024715, GWHGAORA024716, GWHGAORA024721, GWHGAORA024776, GWHGAORA025452, GWHGAORA025863, GWHGAORA026605, GWHGAORA026609, GWHGAORA026737, GWHGAORA026869, GWHGAORA027038, GWHGAORA027133, GWHGAORA027702, GWHGAORA027703, GWHGAORA027704, GWHGAORA027705, GWHGAORA027706, GWHGAORA027911, GWHGAORA027963, GWHGAORA028010, GWHGAORA028011, GWHGAORA028012, GWHGAORA028021, GWHGAORA028274, GWHGAORA028283,
GWHGAORA028723, GWHGAORA028874, GWHGAORA029080, GWHGAORA029518, GWHGAORA029781, GWHGAORA029804, GWHGAORA029850, GWHGAORA030294, GWHGAORA030660, GWHGAORA030765, GWHGAORA030779, GWHGAORA030854, GWHGAORA031021, GWHGAORA031023, GWHGAORA031356, GWHGAORA032084, GWHGAORA032625, GWHGAORA033523, GWHGAORA033965, GWHGAORA033971, GWHGAORA034612, GWHGAORA034958, GWHGAORA034974, GWHGAORA036289, GWHGAORA036617,
GWHGAORA036631, GWHGAORA036643, GWHGAORA036765, GWHGAORA036875, GWHGAORA037274, GWHGAORA037277, GWHGAORA037328, GWHGAORA037490, GWHGAORA038092, GWHGAORA039617, GWHGAORA039931, GWHGAORA040066, GWHGAORA040566, GWHGAORA040968, GWHGAORA041480, GWHGAORA041554, GWHGAORA042499, GWHGAORA042501, GWHGAORA043000, GWHGAORA043183, GWHGAORA043203, GWHGAORA043716, GWHGAORA043722, GWHGAORA043745, GWHGAORA044157,
GWHGAORA044325, GWHGAORA045385, GWHGAORA045515, GWHGAORA045607, GWHGAORA045735, GWHGAORA045763, GWHGAORA046101, GWHGAORA046116, GWHGAORA046696, GWHGAORA046697, GWHGAORA047543, GWHGAORA047702, GWHGAORA047777, GWHGAORA047795, GWHGAORA047811, GWHGAORA048076, GWHGAORA048550, GWHGAORA048574, GWHGAORA048596, GWHGAORA049338, GWHGAORA049411, GWHGAORA049416, GWHGAORA049428, GWHGAORA049455, GWHGAORA050101,
GWHGAORA050373, GWHGAORA050822, GWHGAORA051770, GWHGAORA052842, GWHGAORA052850, GWHGAORA053192, GWHGAORA053489, GWHGAORA054927, GWHGAORA054936, GWHGAORA055067, GWHGAORA055224, GWHGAORA055241, GWHGAORA055520, GWHGAORA055545, GWHGAORA056138, GWHGAORA056139, GWHGAORA056140, GWHGAORA056141, GWHGAORA056339, GWHGAORA056369, GWHGAORA056370, GWHGAORA056404, GWHGAORA056405, GWHGAORA056406, GWHGAORA056419,
GWHGAORA056984, GWHGAORA057387, GWHGAORA057841, GWHGAORA057890, GWHGAORA058508, GWHGAORA059265, GWHGAORA059524, GWHGAORA059882, GWHGAORA060118, GWHGAORA060119, GWHGAORA060195, GWHGAORA060972, GWHGAORA061159, GWHGAORA061181, GWHGAORA061779, GWHGAORA061929, GWHGAORA061950, GWHGAORA061979, GWHGAORA062545, GWHGAORA062546, GWHGAORA062580, GWHGAORA062665, GWHGAORA062679, GWHGAORA062845, GWHGAORA063732,
GWHGAORA063870, GWHGAORA063964, GWHGAORA064566, GWHGAORA065178

Identifier: 15.5.15
Parent bin: RNA biosynthesis > transcriptional regulation
